Organism: Aquilegia oxysepala
Source: MapMan bin assignment (PLAZA 5.0)

Gamma-lyase (1):
Aqoxy7G03851

MapMan bin: Amino acid metabolism > degradation > methionine
Identifier: 4.2.9
Parent bin: Amino acid metabolism > degradation
Child terms with annotated genes: Amino acid metabolism > degradation > methionine > methionine gamma-lyase (1)
